4-aminobenzoate biosynthesis

Organism: Prunus persica
Source: PpersicaCyc enzyme list, placed on PMN pathways by enzyme name (computationally predicted pathway/genome database)

Reactions in order:
1. chorismate + L-glutamine => 4-amino-4-deoxychorismate + L-glutamate (EC 2.6.1.85; PABASYN-RXN)
   enzyme: 4-amino-4-deoxychorismate synthase, encoded by Prupe.2G214500
2. 4-amino-4-deoxychorismate => H+ + 4-aminobenzoate + pyruvate (EC 4.1.3.38; ADCLY-RXN)
   enzyme: aminodeoxychorismate lyase, encoded by Prupe.2G219400, Prupe.2G216400, Prupe.1G451400, Prupe.4G174300

Genes (5): Prupe.2G214500, Prupe.2G219400, Prupe.2G216400, Prupe.1G451400, Prupe.4G174300

Identifier: PWY-6543
Synonyms: pABA biosynthesis I; plastidial PABA biosynthesis; PABA biosynthesis in plastids; p-aminobenzoate biosynthesis I
Pathway class: 4-Aminobenzoate Biosynthesis
Linked pathways: 4-aminobenzoate -> tetrahydrofolate biosynthesis I
Evidence in the reference record: experimental

Summary (from the reference record of this pathway):
4-Aminobenzoate is an important metabolic intermediate, leading to the biosynthesis of various products such as folates, ubiquinone (in eukaryotes), and various bacterial antibiotics (e.g.. candicidin). 4-Aminobenzoate is produced from chorismate in two steps. In the first step EC 2.6.1.85, aminodeoxychorismate synthase, synthesizes 4-amino-4-deoxychorismate from chorismate and L-glutamine. The enzyme is composed from two subunit, PabA and PabB (in some organisms they are fused together into a bifunctional protein). PabA functions as a glutaminase, but only when in complex with PabB. PabB is an aminodeoxychorismate synthase that utilizes chorismate, and the nacent ammonia derived from glutamine hydrolysis by PabA, as substrates. In the absence of PabA, PabB can utilize added ammonia (at a reduced rate) to aminate chorismate and produce 4-amino-4-deoxychorismate [PMID 1637823, 2251281]. In the second step EC 4.1.3.38, aminodeoxychorismate lyase (PabC), forms the final product. The reaction involves the elimination of pyruvate from 4-amino-4-deoxychorismate with concomitant aromatization of the cyclohexadiene ring. The enzyme is classified as an α,β-lyase of the fold-type IV family, and requires pyridoxal 5'-phosphate for activity [PMID 11011151].
